EMBL GEMs Aureimonas phyllosphaerae L9 753 KACC 16231 DSM 25026: Lysine metabolism
Organism: Aureimonas phyllosphaerae L9 753 KACC 16231 DSM 25026
16 reactions and 10 genes.
The model file names no subsystems; reactions are grouped by the subsystem or pathway that their identifiers have in BiGG, VMH, KEGG or MetaCyc, so a group may be only a fragment of its pathway.

reaction | equation | compartment | EC | gene rule | PMID
Lysine oxygenase | L-Lysine + O2 -> CO2 + H+ + H2O + 5-Aminopentanamide | cytosol | 1.13.12.2 | - | -
APENTAMAH | H2O + 5-Aminopentanamide -> 5-Aminopentanoate + Ammonia | cytosol | 3.5.1.30 | WP_090962708.1 | -
5-aminopentanoate:2-oxoglutarate aminotransferase | 2-Oxoglutarate + 5-Aminopentanoate <-> L-Glutamate + 5-Oxopentanoate | cytosol | 2.6.1.48 | - | -
2 aminoadipate transaminase | L-Glutamate + 2 Oxoadipate <-> 2-Oxoglutarate + L 2 Aminoadipate | cytosol | 2.6.1.39 | - | -
Glutarate-semialdehyde:NAD+ oxidoreductase | H2O + NAD+ + 5-Oxopentanoate -> 2 H+ + NADH + Glutarate | cytosol | 1.2.1.20 | WP_055890979.1 or WP_090962412.1 | -
Glutaryl-CoA synthetase | ATP + CoA + Glutarate -> ADP + Phosphate + Glutaryl-CoA | cytosol | 6.2.1.6 | WP_090965168.1 | -
Glutaryl-CoA dehydrogenase (citosol) | FAD + H+ + Glutaryl-CoA -> Crotonoyl-CoA + CO2 + FADH2 | cytosol | 1.3.99.7 | WP_090963104.1 | -
Lysine racemase | L-Lysine <-> D-Lysine | cytosol | 5.1.1.9 | - | -
D Lysinepyruvate aminotransferase | Pyruvate + D-Lysine <-> D-Alanine + 6-Amino-2-oxohexanoate | cytosol | - | - | -
PPD2CSPp spontaneous cyclization reaction | 6-Amino-2-oxohexanoate <-> H2O + Delta1-Piperideine-2-carboxylate | cytosol | - | - | -
L PipecolateNADP 2 oxidoreductase | H+ + NADPH + Delta1-Piperideine-2-carboxylate -> NADP+ + L-Pipecolate | cytosol | 1.5.1.21 | WP_090963167.1 | -
L Pipecolateoxygen 1 6 oxidoreductase | O2 + L-Pipecolate -> H+ + Hydrogen peroxide + 2,3,4,5-Tetrahydropyridine-2-carboxylate | cytosol | 1.5.3.7 | WP_090962011.1 | -
AAPSAS | H+ + H2O + 2,3,4,5-Tetrahydropyridine-2-carboxylate <-> L 2 Aminoadipate 6 semialdehyde | cytosol | 1.2.1.31, 1.4.1.18 | - | -
L-aminoadipate-semialdehyde dehydrogenase (NADH) | H2O + NAD+ + L 2 Aminoadipate 6 semialdehyde -> 2 H+ + NADH + L 2 Aminoadipate | cytosol | 1.2.1.31 | WP_090962018.1 | -
2 Oxoadipatelipoamde 2 oxidoreductase decarboxylating and acceptor succinylating | H+ + 2 Oxoadipate + Lipoamide -> CO2 + S-Glutaryldihydrolipoamide | cytosol | 1.2.4.2 | WP_090965172.1 | -
Glutaryl CoAdihydrolipoamide S succinyltransferase | CoA + S-Glutaryldihydrolipoamide -> Dihydrolipoamide + Glutaryl-CoA | cytosol | 2.3.1.61 | WP_090965170.1 | -